LPS lipid A biosynthesis in Pseudonocardia petroleophila

Class: Bacterial outer membrane biogenesis. Proteins placed by automatic annotation (unreviewed entries).

Member: UDP-N-acetylglucosamine diphosphorylase (EC 2.7.7.23); glucosamine-1-phosphate N-acetyltransferase (EC 2.3.1.157). Genes: glmU (H6H00_04295, A0A7G7MKB8)
  N-acetyl-alpha-D-glucosamine 1-phosphate + UTP + H(+) = UDP-N-acetyl-alpha-D-glucosamine + diphosphate [RHEA:13509]
  alpha-D-glucosamine 1-phosphate + acetyl-CoA = N-acetyl-alpha-D-glucosamine 1-phosphate + CoA + H(+) [RHEA:13725]
